Organism: Duganella phyllosphaerae. Proteins placed by automatic annotation (unreviewed entries).

Sub-pathway: (S)-tetrahydrodipicolinate from L-aspartate
Step 1 of 4: aspartate kinase (EC 2.7.2.4). Genes: lysC (DUPY_42390, A0A1E7WD09)
  L-aspartate + ATP = 4-phospho-L-aspartate + ADP [RHEA:23776]
Step 2 of 4: aspartate-semialdehyde dehydrogenase (EC 1.2.1.11). Genes: asd (DUPY_03720, A0A1E7X728)
  L-aspartate 4-semialdehyde + phosphate + NADP(+) = 4-phospho-L-aspartate + NADPH + H(+) [RHEA:24284]
Step 3 of 4: 4-hydroxy-tetrahydrodipicolinate synthase (EC 4.3.3.7). Genes: dapA_4 (DUPY_45260, A0A1E7WCC3), dapA_1 (DUPY_26930, A0A1E7WL07)
  L-aspartate 4-semialdehyde + pyruvate = (2S,4S)-4-hydroxy-2,3,4,5-tetrahydrodipicolinate + H2O + H(+) [RHEA:34171]
Step 4 of 4: 4-hydroxy-tetrahydrodipicolinate reductase (EC 1.17.1.8). Genes: dapB (DUPY_29970, A0A1E7WJF9)
  (S)-2,3,4,5-tetrahydrodipicolinate + NADP(+) + H2O = (2S,4S)-4-hydroxy-2,3,4,5-tetrahydrodipicolinate + NADPH + H(+) [RHEA:35331]
  (S)-2,3,4,5-tetrahydrodipicolinate + NAD(+) + H2O = (2S,4S)-4-hydroxy-2,3,4,5-tetrahydrodipicolinate + NADH + H(+) [RHEA:35323]

Sub-pathway: LL-2,6-diaminopimelate from (S)-tetrahydrodipicolinate (succinylase route)
Step 1 of 3: 2,3,4,5-tetrahydropyridine-2,6-dicarboxylate N-succinyltransferase (EC 2.3.1.117). Genes: dapD (DUPY_38020, A0A1E7WEU5)
  (S)-2,3,4,5-tetrahydrodipicolinate + succinyl-CoA + H2O = (S)-2-succinylamino-6-oxoheptanedioate + CoA [RHEA:17325]
Step 3 of 3: succinyl-diaminopimelate desuccinylase (EC 3.5.1.18). Genes: dapE_2 (DUPY_53790, A0A1E7W405), dapE_1 (DUPY_38050, A0A1E7WEN9)
  N-succinyl-(2S,6S)-2,6-diaminopimelate + H2O = (2S,6S)-2,6-diaminopimelate + succinate [RHEA:22608]

Sub-pathway: DL-2,6-diaminopimelate from LL-2,6-diaminopimelate
Step 1 of 1: diaminopimelate epimerase (EC 5.1.1.7). Genes: dapF (DUPY_08250, A0A1E7X5N0)
  (2S,6S)-2,6-diaminopimelate = meso-2,6-diaminopimelate [RHEA:15393]

Sub-pathway: L-lysine from DL-2,6-diaminopimelate
Step 1 of 1: diaminopimelate decarboxylase (EC 4.1.1.20). Genes: lysA (DUPY_03070, A0A1E7X749)
  meso-2,6-diaminopimelate + H(+) = L-lysine + CO2 [RHEA:15101]

Pathway: L-lysine biosynthesis via DAP pathway (amino-acid biosynthesis) in Duganella phyllosphaerae.
